MapMan bin: DNA damage response > homologous recombination repair (HR) > BRCC DNA-damage response complex > component BRCA2
Species: Vanilla planifolia
Database: MapMan bin assignment (PLAZA 5.0)
Identifier: 14.3.2.1
Parent bin: DNA damage response > homologous recombination repair (HR) > BRCC DNA-damage response complex

Genes assigned to this bin (2):
- HPP92_013842
- HPP92_013858
